Urea degradation in Amycolatopsis saalfeldensis

Class: Nitrogen metabolism. Proteins placed by automatic annotation (unreviewed entries).

Sub-pathway: CO(2) and NH(3) from urea (urease route)
Step 1 of 1: urease (EC 3.5.1.5). Genes: ureC (SAMN04489732_105293, A0A1H8WKS6), ureA (SAMN04489732_105291, A0A1H8WLE0), ureB (SAMN04489732_105292, A0A1H8WMF4)
  urea + 2 H2O + H(+) = hydrogencarbonate + 2 NH4(+) [RHEA:20557]
